Disease: tarsal-carpal coalition syndrome
Species: Mus musculus
Database: Rat Genome Database disease ontology annotations
Description: A dysostosis that is characterized by fusion of the carpals, tarsals, and phalanges, short first metacarpals causing brachydactyly; and humeroradial fusion.
Identifier: DOID:0050789
Synonyms: NOG-related symphalangism spectrum disorder; TCC
Parent terms: is a autosomal dominant disease; is a syndactyly; is a synostosis; is a ankylosis; is a auditory system disease; is a Congenital Foot Deformities; is a Congenital Hand Deformities; is a hyperopia
Evidence codes: ISO sequence orthology

Genes annotated directly (1):
- Nog (noggin): ISO from CTD; ISO from OMIM; ISO from ClinVar PMID:10080184; 1 more
